Nucleotide excision repair - Amycolatopsis thermalba
KEGG pathway athm03420
Organism: Amycolatopsis thermalba (Prokaryotes > Bacteria > Actinomycetota > Amycolatopsis)
Genes are placed on KEGG's reference pathway by orthology. The organism may not use every step.
Only part of this genome's gene assignments is listed here.
Class: Genetic Information Processing > Replication and repair

Genes
* ligA (L1857_10040): DNA ligase (NAD+) [K01972; EC 6.5.1.2]
* polA (L1857_17685): DNA polymerase I [K02335; EC 2.7.7.7]
* pcrA (L1857_06360): DNA helicase PcrA [K03657; EC 5.6.2.4]
* L1857_07725: DEAD/DEAH box helicase [K03657; EC 5.6.2.4]
* uvrA (L1857_16060): excinuclease ABC subunit A [K03701]
* uvrB (L1857_15880): excinuclease ABC subunit B [K03702]
* uvrC (L1857_23485): excinuclease ABC subunit C [K03703]
* mfd (L1857_32760): transcription-repair coupling factor (superfamily II helicase) [K03723; EC 5.6.2.4]
